(R)-pantothenate biosynthesis in Leptobacterium flavescens

Class: Cofactor biosynthesis. Proteins placed by automatic annotation (unreviewed entries).

Sub-pathway: (R)-pantoate from 3-methyl-2-oxobutanoate
Step 1 of 2: 3-methyl-2-oxobutanoate hydroxymethyltransferase (EC 2.1.2.11). Genes: panB (GWK08_10635, A0A6P0UPL0)
  (6R)-5,10-methylene-5,6,7,8-tetrahydrofolate + 3-methyl-2-oxobutanoate + H2O = 2-dehydropantoate + (6S)-5,6,7,8-tetrahydrofolate [RHEA:11824]
Step 2 of 2: 2-dehydropantoate 2-reductase (EC 1.1.1.169). Genes: GWK08_14110 (A0A6P0UN35)
  (R)-pantoate + NADP(+) = 2-dehydropantoate + NADPH + H(+) [RHEA:16233]

Sub-pathway: beta-alanine from L-aspartate
Step 1 of 1: aspartate 1-decarboxylase (EC 4.1.1.11). Genes: panD (GWK08_13620, A0A6P0UN82)
  L-aspartate + H(+) = beta-alanine + CO2 [RHEA:19497]

Sub-pathway: (R)-pantothenate from (R)-pantoate and beta-alanine
Step 1 of 1: pantoate--beta-alanine ligase (AMP-forming) (EC 6.3.2.1). Genes: panC (GWK08_13625, A0A6P0UR48)
  (R)-pantoate + beta-alanine + ATP = (R)-pantothenate + AMP + diphosphate + H(+) [RHEA:10912]
